Organism: Rodentibacter heylii G1, genome GCF_010587025.1 (Gammaproteobacteria); 3 of 18 orthologous groups of one pathway present.

- VirB4, Type IV secretion system ATPase VirB4 (COG3451): FEE42_RS05165 (WP_164027855.1, 962 aa)
- VirD4, Type IV secretion/DNA transfer system ATPase VirD4/TraG/TraD (COG3505): FEE42_RS05220 (WP_164027863.1, 719 aa)
- TraF, Type IV secretion/DNA transfer system protease TraF (COG4959): FEE42_RS05840 (WP_059365839.1, 349 aa)
Not found in this genome: VirB1 (COG6031), VirB2 (COG3838), VirB3 (COG3702), VirB5 (COG6032), VirB6 (COG3704), VirB7 (COG6033), VirB8 (COG3736), VirB9 (COG3504), VirB10 (COG2948), VirB11 (COG0630), VirD2 (COG3843), VirJ (COG3946), TrbD (COG5268), TrbF (COG3701), TrbL (COG3846)

Pathway or system: Type IV secretion system.
